Glyoxylate and dicarboxylate metabolism - Thiorhodovibrio winogradskyi
KEGG pathway twg00630
Organism: Thiorhodovibrio winogradskyi (Prokaryotes > Bacteria > other Gammaproteobacteria > Thiorhodovibrio)
Derived from the reference map by orthology, which does not show that the pathway is active here.
Class: Metabolism > Carbohydrate metabolism

Reactions
  Glycolate + Oxygen <=> Glyoxylate + Hydrogen peroxide (R00475, EC 1.1.3.15). Catalysed by glycolate dehydrogenase iron-sulfur subunit: glpC (Thiowin_02920).
  Acetyl-CoA + Oxaloacetate <=> Citrate. Citrate + CoA <=> Acetyl-CoA + H2O + Oxaloacetate (R00351, EC 2.3.3.1, 2.3.3.5). Catalysed by citrate synthase: gltA (Thiowin_01502); 2-methylcitrate synthase: prpC (Thiowin_03047).
  Citrate <=> cis-Aconitate. Citrate <=> cis-Aconitate + H2O (R01325, EC 4.2.1.3). Catalysed by aconitate hydratase A / 2-methylisocitrate dehydratase: acnA (Thiowin_04240).
  cis-Aconitate <=> Isocitrate. Isocitrate <=> cis-Aconitate + H2O (R01900, EC 4.2.1.3). Catalysed by aconitate hydratase A / 2-methylisocitrate dehydratase: acnA.
  Glycolate => Glyoxylate. Glycolate + Acceptor <=> Glyoxylate + Reduced acceptor (R00476, EC 1.1.99.14). Catalysed by glycolate dehydrogenase iron-sulfur subunit: glpC.
  Acetate => Acetyl-CoA. ATP + Acetate + CoA <=> AMP + Diphosphate + Acetyl-CoA (R00235, EC 6.2.1.1). Catalysed by acetyl-CoA synthetase: acsA_2 (Thiowin_02135).

Modules complete in this genome
  Glycine cleavage system (M00621)
